Organism: Niastella vici. Proteins placed by automatic annotation (unreviewed entries).

Sub-pathway: dUMP from dCTP (dUTP route)
Step 2 of 2: dUTP diphosphatase (EC 3.6.1.23). Genes: dut (A3860_04445, A0A1V9FRL9)
  dUTP + H2O = dUMP + diphosphate + H(+) [RHEA:10248]

Pathway: dUMP biosynthesis (pyrimidine metabolism) in Niastella vici.
